Pathway: Other types of O-glycan biosynthesis - Pistacia vera (pistachio)
KEGG pathway pvy00514
Organism: Pistacia vera (pistachio) (Eukaryotes > Plants > Eudicots > Sumac family)
Genes are placed on KEGG's reference pathway by orthology. The organism may not use every step.
Class: Metabolism > Glycan biosynthesis and metabolism

O-linked glycosylation is the attachment of monosaccharides to the hydroxyl groups of amino acids, mostly serine and threonine, and is found in eukaryotes, archaea and bacteria. O-glycans exhibit diverse types of modifications where the innermost monosaccharide is N-acetylgalactosamine (map00512), mannose in mammals (map00515), and others (this map) including N-acetylglucosamine, fucose, glucose, galactose, mannose in yeast and arabinose in plants.

Reactions
- GDP-L-fucose + [Protein]-L-serine <=> GDP + G13052 (R09295, EC 2.4.1.221). Catalysed by peptide-O-fucosyltransferase: 116110465.
- UDP-N-acetyl-D-glucosamine + [Protein]-L-serine <=> UDP + G12573 (R09304, EC 2.4.1.255). Catalysed by protein O-GlcNAc transferase: 116141171, 116141245.

Other genes on the map
- 116123426: peptidyl serine alpha-galactosyltransferase [K20781; EC 2.4.1.-]
- 116116463: hydroxyproline O-arabinosyltransferase 3-like [K20782; EC 2.4.2.58]
- 116138080: hydroxyproline O-arabinosyltransferase 1-like [K20782; EC 2.4.2.58]
- 116142803: hydroxyproline O-arabinosyltransferase 3-like [K20782; EC 2.4.2.58]
- 116109908: arabinosyltransferase RRA3-like [K20783; EC 2.4.2.-]
- 116109915: arabinosyltransferase RRA3-like [K20783; EC 2.4.2.-]
- 116130428: arabinosyltransferase XEG113 [K20784; EC 2.4.2.-]
